Pathway: Mismatch repair - Firmicutes bacterium ASF500
KEGG pathway fbs03430
Organism: Firmicutes bacterium ASF500 (Prokaryotes > Bacteria > other Bacillota > unclassified Bacillota)
Projected from a reference pathway through KEGG orthologs, so not all of it need apply to this organism.
Only part of this genome's gene assignments is listed here.
Class: Genetic Information Processing > Replication and repair

DNA mismatch repair (MMR) is a highly conserved biological pathway that plays a key role in maintaining genomic stability. MMR corrects DNA mismatches generated during DNA replication, thereby preventing mutations from becoming permanent in dividing cells. MMR also suppresses homologous recombination and was recently shown to play a role in DNA damage signaling. Defects in MMR are associated with genome-wide instability, predisposition to certain types of cancer including HNPCC, resistance to certain chemotherapeutic agents, and abnormalities in meiosis and sterility in mammalian systems. The Escherichia coli MMR pathway has been extensively studied and is well characterized. In E. coli, the mismatch-activated MutS-MutL-ATP complex licenses MutH to incise the nearest unmethylated GATC sequence. UvrD and an exonuclease generate a gap. This gap is filled by pol III and DNA ligase. The GATC sites are then methylated by Dam. Several human MMR proteins have been identified based on their homology to E. coli MMR proteins. These include human homologs of MutS and MutL. Although E. coli MutS and MutL proteins are homodimers, human MutS and MutL homologs are heterodimers. The role of hemimethylated dGATC sites as a signal for strand discrimination is not conserved from E. coli to human. Human MMR is presumed to be nick-directed in vivo, and is thought to discriminate daughter and template strands using a strand-specific nick.

## Genes
- ligA (N510_000396): DNA ligase (NAD+) [K01972; EC 6.5.1.2]
- dnaE (N510_003374): DNA polymerase III subunit alpha [K02337; EC 2.7.7.7]
- yqeN (N510_000292): DNA polymerase III subunit delta [K02340; EC 2.7.7.7]
- ruvB_2 (N510_001455): DNA polymerase III subunit gamma/tau [K02343; EC 2.7.7.7]
- mutS (N510_002200): DNA mismatch repair protein MutS [K03555]
- mutL (N510_002202): DNA mismatch repair protein MutL [K03572]
- xseA (N510_000330): exodeoxyribonuclease VII large subunit [K03601; EC 3.1.11.6]
- xseB (N510_000331): exodeoxyribonuclease VII small subunit [K03602; EC 3.1.11.6]
- pcrA (N510_002702): ATP-dependent DNA helicase UvrD/PcrA/SRS2 [K03657; EC 5.6.2.4]
- dpnM_1 (N510_001081): DNA adenine methylase [K06223; EC 2.1.1.72]
- dpnM_2 (N510_003492): DNA adenine methylase [K06223; EC 2.1.1.72]
- mutS2 (N510_000138): DNA mismatch repair protein MutS2 [K07456]
- N510_002443: hypothetical protein [K07462; EC 3.1.-.-]
